Nucleotides and nucleic acids in Pontibacter actiniarum DSM 19842
Subsystem of EMBL GEMs Pontibacter actiniarum DSM 19842, a genome-scale metabolic model of Pontibacter actiniarum DSM 19842. It holds 4 reactions and 5 genes.
The model file names no subsystems; reactions are grouped by the subsystem or pathway that their identifiers have in BiGG, VMH, KEGG or MetaCyc, so a group may be only a fragment of its pathway.

- ATP + Deoxycytidine -> ADP + DCMP + H+ in the cytosol. Deoxycytidine kinase (EC 2.7.1.145, 2.7.1.213, 2.7.1.74), encoded by WP_025607732.1.
- ATP + N2-Formyl-N1-(5-phospho-D-ribosyl)glycinamide + L-Glutamine + H2O -> ADP + 2-(Formamido)-N1-(5-phospho-D-ribosyl)acetamidine + L-Glutamate + 2 H+ + Phosphate in the cytosol. Phosphoribosylformylglycinamidine synthase (EC 6.3.5.3), encoded by WP_025608143.1 and WP_025608150.1 and WP_025609467.1.
- ATP + 2-(Formamido)-N1-(5-phospho-D-ribosyl)acetamidine -> ADP + 5-amino-1-(5-phospho-D-ribosyl)imidazole + H+ + Phosphate in the cytosol. Phosphoribosylaminoimidazole synthetase (EC 6.3.3.1), encoded by WP_036777243.1.
- 2 H2O + O2 + Urate -> Allantoin + CO2 + Hydrogen peroxide in the cytosol. Uricase (EC 1.7.3.3), no gene assigned.

Genes: WP_025607732.1, WP_036777243.1, WP_025608143.1, WP_025608150.1, WP_025609467.1